Organism: Thiospirochaeta perfilievii P, genome GCF_008329945.1 (Spirochaetota); 6 of 15 orthologous groups of one pathway present.

- NuoB, NADH:ubiquinone oxidoreductase 20 kD subunit (chain B) or related Fe-S oxidoreductase (COG0377; EC 7.1.1.2): EW093_RS04040 (WP_187759822.1, 203 aa)
  a ubiquinone + NADH + 5 H(+)(in) = a ubiquinol + NAD(+) + 4 H(+)(out)
- NuoD, NADH:ubiquinone oxidoreductase 49 kD subunit (chain D) (COG0649; EC 7.1.1.2): EW093_RS04030 (WP_223111648.1, 375 aa)
  a ubiquinone + NADH + 5 H(+)(in) = a ubiquinol + NAD(+) + 4 H(+)(out)
- NuoC, NADH:ubiquinone oxidoreductase 27 kD subunit (chain C) (COG0852; EC 7.1.1.2): EW093_RS04035 (WP_149567159.1, 199 aa)
  a ubiquinone + NADH + 5 H(+)(in) = a ubiquinol + NAD(+) + 4 H(+)(out)
- NuoI, Formate hydrogenlyase subunit 6/NADH:ubiquinone oxidoreductase 23 kD subunit (chain I) (COG1143; EC 7.1.1.2): EW093_RS01690 (WP_149566727.1, 924 aa), EW093_RS04025 (WP_149567158.1, 138 aa), EW093_RS05770 (WP_149567480.1, 1179 aa)
  a ubiquinone + NADH + 5 H(+)(in) = a ubiquinol + NAD(+) + 4 H(+)(out)
- NuoF, NADH:ubiquinone oxidoreductase, NADH-binding 51 kD subunit (chain F) (COG1894; EC 7.1.1.2): EW093_RS05445 (WP_149567421.1, 596 aa)
  a ubiquinone + NADH + 5 H(+)(in) = a ubiquinol + NAD(+) + 4 H(+)(out)
- NuoE, NADH:ubiquinone oxidoreductase 24 kD subunit (chain E) (COG1905; EC 7.1.1.2): EW093_RS00235 (WP_149566454.1, 78 aa), EW093_RS00250 (WP_149566456.1, 85 aa), EW093_RS00275 (WP_149566461.1, 91 aa), EW093_RS05460 (WP_149567424.1, 159 aa)
  a ubiquinone + NADH + 5 H(+)(in) = a ubiquinol + NAD(+) + 4 H(+)(out)
Not found in this genome: NuoK (COG0713), NuoA (COG0838), NuoJ (COG0839), NuoH (COG1005), NuoN (COG1007), NuoM (COG1008), NuoL (COG1009), NuoG (COG1034), NDUFA12 (COG3761)

Pathway or system: NADH dehydrogenase.
